Carbohydrate-active enzymes of one genome, by CAZy family (locus or protein name [GenBank protein]).
Glycoside Hydrolases (GH) in 33 proteins; GlycosylTransferases (GT) in 40 proteins; Carbohydrate Esterases (CE) in 2 proteins; Carbohydrate-Binding Modules (CBM) in 9 proteins

GH1
  A6J87_07095 [ARC49139.1]
  A6J87_07140 [ARC49148.1]
  A6J87_10580 [ARC49774.1]
GH2
  A6J87_08885 [ARC49461.1]
GH8
  A6J87_00205 [ARC47941.1]
GH13
  A6J87_08850 [ARC49454.1]
  A6J87_07750 [ARC49256.1]
GH23
  A6J87_09520 [ARC49578.1]
  A6J87_08645 [ARC49416.1]
GH25
  A6J87_10495 [ARC49757.1]
  A6J87_05700 [ARC48907.1]
  A6J87_01015 [ARC48091.1]
GH32
  A6J87_03055 [ARC48462.1]
  A6J87_06615 [ARC49049.1]
GH66
  A6J87_03925 [ARC48628.1]
GH68
  A6J87_03050 [ARC48461.1]
GH70
  A6J87_00520 [ARC47998.1]
  A6J87_08730 [ARC49430.1]
  A6J87_00515 [ARC47997.1]
  A6J87_08580 [ARC49404.1]
  A6J87_08445 [ARC49381.1]
  A6J87_00510 [AVH84094.1]
GH73
  A6J87_04065 [ARC48648.1]
  A6J87_02310 [ARC48331.1]
  A6J87_00065 [ARC47916.1]
  A6J87_09780 [ARC49628.1]
GH77
  A6J87_10425 [ARC49744.1]
GH87
  A6J87_00960 [ARC49812.1]
GHnc
  A6J87_04885 [ARC48763.1]
GT1
  A6J87_09160 [ARC49511.1]
  A6J87_09140 [AVH84134.1]
GT2
  A6J87_07390 [ARC49191.1]
  A6J87_08005 [ARC49304.1]
  A6J87_00525 [ARC47999.1]
  A6J87_09150 [ARC49509.1]
  A6J87_08030 [ARC49309.1]
  A6J87_07105 [ARC49141.1]
  A6J87_10640 [ARC49786.1]
  A6J87_00210 [ARC47942.1]
  A6J87_07990 [ARC49301.1]
  A6J87_08020 [ARC49307.1]
  A6J87_07395 [ARC49192.1]
  A6J87_10645 [AVH84143.1]
GT2+GT8
  A6J87_08370 [ARC49367.1]
GT4
  A6J87_08400 [ARC49373.1]
  A6J87_07115 [ARC49143.1]
  A6J87_10660 [ARC49789.1]
  A6J87_01900 [ARC48254.1]
  A6J87_08000 [ARC49303.1]
  A6J87_10655 [ARC49788.1]
  A6J87_01895 [ARC48253.1]
  A6J87_02765 [ARC48415.1]
GT5
  A6J87_08265 [ARC49350.1]
GT8
  A6J87_07100 [ARC49140.1]
  A6J87_08405 [ARC49374.1]
  A6J87_02760 [ARC48414.1]
  A6J87_07110 [ARC49142.1]
GT28
  A6J87_00850 [ARC48061.1]
GT35
  A6J87_08270 [ARC49351.1]
  A6J87_10420 [ARC49743.1]
GT51
  A6J87_03555 [ARC48559.1]
  A6J87_03665 [ARC48578.1]
  A6J87_05455 [ARC48871.1]
GT113
  A6J87_08420 [AVH84129.1]
  A6J87_10615 [ARC49781.1]
GT119
  A6J87_02365 [ARC48340.1]
  A6J87_00505 [AVH84093.1]
GT125
  A6J87_10635 [ARC49785.1]
CE4
  A6J87_07595 [ARC49227.1]
CE9
  A6J87_02285 [ARC49815.1]
CBM41+CBM41+CBM48+GH13
  A6J87_10485 [ARC49756.1]
CBM41+CBM48+GH13
  A6J87_08245 (fragment) [ARC49346.1]
CBM48+GH13
  A6J87_08250 [ARC49347.1]
CBM50
  A6J87_06440 [ARC49017.1]
  A6J87_04880 [ARC48762.1]
  A6J87_02625 [ARC48389.1]
CBM66+GH32+CBM66
  A6J87_09270 [ARC49531.1]

This is Streptococcus salivarius FDAARGOS_259.